Cell cycle organisation > cell cycle control > regulation > MuvB/DREAM regulatory complexes > component TCX5/6
Quercus lobata, MapMan bin assignment (PLAZA 5.0)

Identifier: 13.1.2.1.3
Parent bin: Cell cycle organisation > cell cycle control > regulation > MuvB/DREAM regulatory complexes

Genes assigned to this bin (3):
- LOC115975698 (Tesmin/TSO1-like CXC domain-containing protein)
- LOC115971648 (Tesmin/TSO1-like CXC domain-containing protein)
- QL05p021596
